Peroxisome - Kosakonia oryzae
KEGG pathway kor04146
Organism: Kosakonia oryzae (Prokaryotes > Bacteria > Enterobacteria > Kosakonia)
Projected from a reference pathway through KEGG orthologs, so not all of it need apply to this organism.
Class: Cellular Processes > Transport and catabolism

[Genes]
* fadD (AWR26_10655): long-chain-fatty-acid--CoA ligase FadD [K01897; EC 6.2.1.3]
* nudC (AWR26_25330): NAD(+) diphosphatase [K03426; EC 3.6.1.22]
* icd (AWR26_15235): NADP-dependent isocitrate dehydrogenase [K00031; EC 1.1.1.42]
* AWR26_13055: hydroxymethylglutaryl-CoA lyase [K01640; EC 4.1.3.4]
* AWR26_12325: catalase family peroxidase [K03781; EC 1.11.1.6]
* katE (AWR26_14835): catalase HPII [K03781; EC 1.11.1.6]
* sodC (AWR26_14100): superoxide dismutase [Cu-Zn] SodC2 [K04565; EC 1.15.1.1]
* sodB (AWR26_14145): superoxide dismutase [Fe] [K04564; EC 1.15.1.1]
* sodA (AWR26_25845): superoxide dismutase [Mn] [K04564; EC 1.15.1.1]
